Organism: Zea mays CML69
Source: MaizeGDB_E2P2_CML69 E2P2 pathway table (computationally predicted pathway/genome database)

Reaction steps:
1. uroporphyrinogen-III + 4 H+ => coproporphyrinogen III + 4 CO2 (EC 4.1.1.37)
   enzyme: uroporphyrinogen decarboxylase, encoded by Zm00020ab016590, Zm00020ab065920, Zm00020ab161350, Zm00020ab203530, Zm00020ab321750, Zm00020ab363380, Zm00020ab363390, Zm00020ab363410, Zm00020ab363420, Zm00020ab363430, Zm00020ab363440, Zm00020ab433000
2. coproporphyrinogen III + dioxygen + 2 H+ => protoporphyrinogen IX + 2 CO2 + 2 H2O (EC 1.3.3.3)
   enzyme: coproporphyrinogen oxidase, encoded by Zm00020ab071770, Zm00020ab437880
3. protoporphyrinogen IX + 3 dioxygen => protoporphyrin IX + 3 hydrogen peroxide (EC 1.3.3.4)
   enzyme: protoporphyrinogen oxidase, encoded by Zm00020ab079900, Zm00020ab130280, Zm00020ab336760
4. protoporphyrin IX + Fe2+ => protoheme + 2 H+ (EC 4.98.1.1; location: periplasm (sensu Gram-negative Bacteria), cytosol)
   enzyme: protoporphyrin ferrochelatase, encoded by Zm00020ab098330, Zm00020ab232270, Zm00020ab247530

Genes (20): Zm00020ab016590, Zm00020ab065920, Zm00020ab161350, Zm00020ab203530, Zm00020ab321750, Zm00020ab363380, Zm00020ab363390, Zm00020ab363410, Zm00020ab363420, Zm00020ab363430, Zm00020ab363440, Zm00020ab433000, Zm00020ab071770, Zm00020ab437880, Zm00020ab079900, Zm00020ab130280, Zm00020ab336760, Zm00020ab098330, Zm00020ab232270, Zm00020ab247530

The pathway described above is: heme b biosynthesis I (aerobic)

Identifier: HEME-BIOSYNTHESIS-II
Pathway class: Heme b Biosynthesis
Linked pathways: heme b -> protoheme + (2E,6E)-farnesyl diphosphate + H2O => ferroheme o + diphosphate; uroporphyrinogen-III -> tetrapyrrole biosynthesis I (from glutamate)
Evidence in the reference record: experimental

Summary (from the reference record of this pathway):
General background: Heme (protoheme, heme b) is an iron-containing prosthetic group found in many essential proteins including cytochromes and heme-containing globins. It is a porphyrin member of the cyclic tetrapyrroles. It is biosynthesized as protoheme, but different derivatives of protoheme can be formed that differ in modifications to the porphyrin ring, including how it is bound to the protein, such as for instance in heme o or heme d. The protoheme biosynthetic pathway shown here for plants is generally found in archae and some bacteria (including ECOLI) [PMID 13680202] [PMID 12177321] [PMID 16093570]. In all these organisms the tetrapyrrole biosynthesis pathway starts with glutamate (see tetrapyrrole biosynthesis I (from glutamate)). Plants biosynthesize heme and compounds derived from heme via glutamate for various biological functions such as photosynthetic and respiratory cytochromes (energy transduction), oxidases (catalase, peroxidase) employed for scavenging reactive oxygen species (ROS), hemoglobin including leghemoglobin (oxygen homeostasis) and cytochrome P450 for the production of specialized (secondary) metabolites [PMID 17416636]. There is a similar pathway for the biosynthesis of heme in E.coli and several other species of bacteria. However, it includes an enzyme, anaerobic coproporphyrinogen III oxidase (EC 1.3.99.22), that can catalyze the transition from coproporphyrinogen III to protoporphyrinogen IX without the need for molecular oxygen. This enzyme is found in many bacteria, but does not appear to be present in archaea or eukarya (the only reference for the enzyme in a eukaryote is in the organism Tetrahymena thermophila, but this finding is based on sequence analysis alone, and has not been verified biochemically) [PMID 12114526]. About the pathway: There are several branchpoints along the way from glutamate to heme that give rise to various other essential, structural related compounds of heme. One branch point at uroporphyrinogen-III leads to biosynthesis of siroheme (see siroheme biosynthesis), a heme-like prosthetic group that is found in only two but indispensable plant enzymes, sulfite and nitrite reductases [PMID 9006913]. A second branch point at protoporphyrin IX leads to biosynthesis of chlorophyll in plants (see 3,8-divinyl-chlorophyllide a biosynthesis I (aerobic, light-dependent)) and bacteriochlorophyll in photosynthetic bacteria. Two enzymes at that branchpoint, i.e. ferrochelatase [PMID 17416636] and Mg-chelatase decide whether protoporphyrin IX is channeled towards Mg-containing chlorophyllides or Fe-containing hemes. The two ferrochelatases (FC1 and FC2) found in Arabidopsis thaliana have been identified and characterized. The difference in expression pattern and localization between the two ferrochelatases has been interpreted as a division of the corresponding function. FC1 has been shown to be co-expressed with the entry enzyme of the tetrapyrrole biosynthesis I (from glutamate), i.e. glutamyl-tRNA reductase (HEMA2) and is involved under normal conditions in heme biosynthesis in non-photosynthetic tissues. However, under oxidative stress, FC1 together with HEMA2 is induced in photosynthetic tissues and contributes to heme supply for defensive hemoproteins such as cytochrome P450's. The other cooperative pair, i.e. FC2 and HEMA1 is involved under normal conditions in heme biosynthesis in photosynthetic tissues [PMID 17416636]. Two more enzymes involved in the heme biosynthesis have been characterized in Arabidopsis thaliana so far. Coproporphyrinogen III oxidase, which forms protoporphyrinogen IX by oxidative decarboxylation and protoporphyrinogen oxidase generating protoporphyrin IX the aforementioned branchpoint compound of the pathway [PMID 8982084].
